Dimethylallyl diphosphate biosynthesis in Desulfoprunum benzoelyticum

Class: Isoprenoid biosynthesis. Proteins placed by automatic annotation (unreviewed entries).

Sub-pathway: dimethylallyl diphosphate from (2E)-4-hydroxy-3-methylbutenyl diphosphate
Step 1 of 1: 4-hydroxy-3-methylbut-2-enyl diphosphate reductase (EC 1.17.7.4). Genes: ispH (HNQ81_000233, A0A840UNX3)
  isopentenyl diphosphate + 2 oxidized [2Fe-2S]-[ferredoxin] + H2O = (2E)-4-hydroxy-3-methylbut-2-enyl diphosphate + 2 reduced [2Fe-2S]-[ferredoxin] + 2 H(+) [RHEA:24488]
  dimethylallyl diphosphate + 2 oxidized [2Fe-2S]-[ferredoxin] + H2O = (2E)-4-hydroxy-3-methylbut-2-enyl diphosphate + 2 reduced [2Fe-2S]-[ferredoxin] + 2 H(+) [RHEA:24825]
